Gluconeogenesis in Corynebacterium otitidis ATCC 51513

Class: Carbohydrate biosynthesis. Proteins placed by automatic annotation (unreviewed entries).

Member: phosphoenolpyruvate carboxykinase (GTP) (EC 4.1.1.32). Genes: pckG (HMPREF9719_01429, I7LCE6)
  oxaloacetate + GTP = phosphoenolpyruvate + GDP + CO2 [RHEA:10388]
Member: fructose-bisphosphatase (EC 3.1.3.11). Genes: HMPREF9719_00340 (I7KIH3)
  beta-D-fructose 1,6-bisphosphate + H2O = beta-D-fructose 6-phosphate + phosphate [RHEA:11064]
Member: glucose-6-phosphate isomerase (EC 5.3.1.9). Genes: pgi (HMPREF9719_01052, I7IWT9)
  alpha-D-glucose 6-phosphate = beta-D-fructose 6-phosphate [RHEA:11816]
Member: triose-phosphate isomerase (EC 5.3.1.1). Genes: tpiA (HMPREF9719_00707, I7LBZ8)
  D-glyceraldehyde 3-phosphate = dihydroxyacetone phosphate [RHEA:18585]
Member: pyruvate carboxylase (EC 6.4.1.1). Genes: HMPREF9719_01168 (I7IXB9)
  hydrogencarbonate + pyruvate + ATP = oxaloacetate + ADP + phosphate + H(+) [RHEA:20844]
